Pathway: Flagellar assembly - Phaeobacter gallaeciensis DSM 26640
KEGG pathway pgd02040
Organism: Phaeobacter gallaeciensis DSM 26640 (Prokaryotes > Bacteria > Alphaproteobacteria > Phaeobacter)
Derived from the reference map by orthology, which does not show that the pathway is active here.
Class: Cellular Processes > Cell motility

[Genes]
  Gal_03649: Flagellar hook-basal body protein [K02408]
  Gal_03632: flagellar basal-body M-ring protein/flagellar hook-basal body protein (fliF) [K02409]
  Gal_01513: Flagellar motor switch protein [K02410]
  Gal_03652: ATPase FliI/YscN family [K02412; EC 7.4.2.8]
  Gal_03659: Flagellar hook-length control protein FliK [K02414]
  Gal_03633: Flagellar basal body-associated protein [K02415]
  Gal_03643: Flagellar basal body-associated protein FliL [K02415]
  Gal_02133: Flagellar motor switch protein [K02416]
  Gal_03630: Flagellar motor switch/type III secretory pathway protein [K02417]
  Gal_03629: flagellar biosynthetic protein FliP [K02419]
  Gal_03648: Flagellar biosynthesis pathway, component FliQ [K02420]
  Gal_03640: Flagellar biosynthesis pathway, component FliR [K02421]
  Gal_03639: flagellar biosynthesis protein FlhA [K02400]
  Gal_03641: Flagellar biosynthesis pathway, component FlhB [K02401]
  Gal_03645: flagella basal body P-ring formation protein FlgA [K02386]
  Gal_03651: Flagellar basal body protein [K02387]
  Gal_03650: flagellar basal-body rod protein FlgC [K02388]
  Gal_03660: Flagellar hook capping protein [K02389]
  Gal_03625: flagellar hook-basal body protein [K02390]
  Gal_03647: flagellar basal-body rod protein FlgF [K02391]
  Gal_03646: flagellar basal-body rod protein FlgG, Gram-negative bacteria [K02392]
  Gal_03644: Flagellar basal body L-ring protein [K02393]
  Gal_03628: Flagellar basal-body P-ring protein [K02394]
  Gal_03658: Rod binding protein [K02395]
  Gal_03626: flagellar hook-associated protein FlgK [K02396]
  Gal_03627: Flagellin [K02397]
  Gal_03656: Flagellin [K02406]
  Gal_03636: flagellar motor stator protein MotA [K02556]
  Gal_00874: Flagellar motor protein [K02557]
  Gal_03624: Flagellar motor protein [K02557]
  Gal_02611: RNA polymerase, sigma 70 subunit, RpoD [K03086]
  Gal_01405: RNA polymerase, sigma 54 subunit, RpoN/SigL [K03092]
